Organism: Spirodela polyrhiza
Source: MapMan bin assignment (PLAZA 5.0)

Activities (28):
Spipo11G0000200, Spipo29G0004700, Spipo30G0016400, Spipo1G0062400, Spipo3G0023000, Spipo2G0100200, Spipo3G0048400, Spipo30G0001100, Spipo2G0098400, Spipo15G0040200, Spipo3G0043600, Spipo0G0174700, Spipo1G0057000, Spipo26G0029000, Spipo18G0024500, Spipo4G0013900, Spipo17G0032500, Spipo31G0000100, Spipo0G0104200, Spipo9G0068300, Spipo9G0021100, Spipo2G0094000, Spipo22G0038800, Spipo6G0006200, Spipo19G0021400,
Spipo21G0009300, Spipo10G0042800, Spipo11G0034500

Protein kinase complex (11):
Spipo16G0007100, Spipo9G0054600, Spipo26G0003400, Spipo22G0022600, Spipo5G0014700, Spipo20G0024900, Spipo17G0044200, Spipo11G0028300, Spipo3G0048600, Spipo4G0066000, Spipo8G0004500

Protein kinase inhibitor activities (11):
Spipo0G0162200, Spipo11G0054600, Spipo29G0011100, Spipo10G0008100, Spipo29G0024200, Spipo6G0072800, Spipo16G0048500, Spipo3G0098300, Spipo20G0019800, Spipo6G0015000, Spipo11G0062100

MapMan bin: Cell cycle organisation > cell cycle control > cyclin-dependent regulation
Identifier: 13.1.1
Parent bin: Cell cycle organisation > cell cycle control
Child terms with annotated genes: Cell cycle organisation > cell cycle control > cyclin-dependent regulation > cyclin activities (28); Cell cycle organisation > cell cycle control > cyclin-dependent regulation > cyclin-dependent protein kinase complex (11); Cell cycle organisation > cell cycle control > cyclin-dependent regulation > cyclin-dependent protein kinase inhibitor activities (11)
